Organism: Strigamia maritima. Proteins placed by automatic annotation (unreviewed entries).

Sub-pathway: AMP from IMP
Step 1 of 2: adenylosuccinate synthase (EC 6.3.4.4). Genes: SMAR013049 (T1JGS5)
  IMP + L-aspartate + GTP = N(6)-(1,2-dicarboxyethyl)-AMP + GDP + phosphate + 2 H(+) [RHEA:15753]
Step 2 of 2: adenylosuccinate lyase (EC 4.3.2.2). Genes: SMAR015521 (T1JNU2)
  (2S)-2-[5-amino-1-(5-phospho-beta-D-ribosyl)imidazole-4-carboxamido]succinate = 5-amino-1-(5-phospho-beta-D-ribosyl)imidazole-4-carboxamide + fumarate [RHEA:23920]
  N(6)-(1,2-dicarboxyethyl)-AMP = fumarate + AMP [RHEA:16853]

Pathway: AMP biosynthesis via de novo pathway (purine metabolism) in Strigamia maritima.
